A KEGG organism pathway
Organism: Comamonas aquatica (Prokaryotes > Bacteria > Betaproteobacteria > Comamonas)
Derived from the reference map by orthology, which does not show that the pathway is active here.

Reaction sequence 1:
(1) L-Aspartate => 4-Phospho-L-aspartate. ATP + L-Aspartate <=> ADP + 4-Phospho-L-aspartate (R00480, EC 2.7.2.4). Catalysed by aspartate kinase: KAQ61_10430.
(2) 4-Phospho-L-aspartate => L-Aspartate 4-semialdehyde. L-Aspartate 4-semialdehyde + Orthophosphate + NADP+ <=> 4-Phospho-L-aspartate + NADPH + H+ (R02291, EC 1.2.1.11). Catalysed by aspartate-semialdehyde dehydrogenase: asd (KAQ61_02120).
(3) L-Aspartate 4-semialdehyde <=> L-Homoserine. L-Homoserine + NAD+ <=> L-Aspartate 4-semialdehyde + NADH + H+ (R01773, EC 1.1.1.3). Catalysed by homoserine dehydrogenase: KAQ61_02225. Alternatively: L-Homoserine + NADP+ <=> L-Aspartate 4-semialdehyde + NADPH + H+ (R01775, EC 1.1.1.3). Catalysed by homoserine dehydrogenase: KAQ61_02225.
(4) L-Homoserine => O-Phospho-L-homoserine. ATP + L-Homoserine <=> ADP + O-Phospho-L-homoserine (R01771, EC 2.7.1.39). Catalysed by homoserine kinase type II: KAQ61_13360.
(5) O-Phospho-L-homoserine => L-Threonine. O-Phospho-L-homoserine + H2O <=> L-Threonine + Orthophosphate (R01466, EC 4.2.3.1). Catalysed by threonine synthase: KAQ61_02230.

Reaction sequence 2:
(1) 3-Phospho-D-glycerate <=> 3-Phosphonooxypyruvate. 3-Phospho-D-glycerate + NAD+ <=> 3-Phosphonooxypyruvate + NADH + H+ (R01513, EC 1.1.1.95). Catalysed by D-3-phosphoglycerate dehydrogenase / 2-oxoglutarate reductase: KAQ61_14460, serA (KAQ61_17410), KAQ61_06585.
(2) 3-Phosphonooxypyruvate <=> O-Phospho-L-serine. O-Phospho-L-serine + 2-Oxoglutarate <=> 3-Phosphonooxypyruvate + L-Glutamate (R04173, EC 2.6.1.52). Catalysed by phosphoserine aminotransferase: serC (KAQ61_05180).
(3) O-Phospho-L-serine => L-Serine. O-Phospho-L-serine + H2O <=> L-Serine + Orthophosphate (R00582, EC 3.1.3.3). Catalysed by phosphoserine phosphatase: serB (KAQ61_04585).

Reaction sequence 3:
(1) Glycine + Lipoylprotein <=> [Protein]-S8-aminomethyldihydrolipoyllysine + CO2 (R03425, EC 1.4.4.2). Catalysed by glycine cleavage system P protein (glycine dehydrogenase): gcvP (KAQ61_05650).
(2) [Protein]-S8-aminomethyldihydrolipoyllysine + Tetrahydrofolate <=> Dihydrolipoylprotein + 5,10-Methylenetetrahydrofolate + Ammonia (R04125, EC 2.1.2.10). Catalysed by glycine cleavage system T protein (aminomethyltransferase): gcvT (KAQ61_05660).
(3) Dihydrolipoylprotein => Lipoylprotein. Dihydrolipoylprotein + NAD+ <=> Lipoylprotein + NADH + H+ (R03815, EC 1.8.1.4). Catalysed by dihydrolipoyl dehydrogenase: KAQ61_13015, lpdA (KAQ61_07575), lpdA (KAQ61_07675).
(4) From the substrate of step 2: Glycine + Tetrahydrofolate => Ammonia + 5,10-Methylenetetrahydrofolate. Glycine + Tetrahydrofolate + NAD+ <=> 5,10-Methylenetetrahydrofolate + Ammonia + CO2 + NADH + H+ (R01221, EC 1.4.1.27). Catalysed by glycine cleavage system P protein (glycine dehydrogenase): gcvP; dihydrolipoyl dehydrogenase: KAQ61_13015, lpdA; glycine cleavage system T protein (aminomethyltransferase): gcvT; glycine cleavage system H protein: gcvH (KAQ61_05655).

Further reactions:
- L-Aspartate 4-semialdehyde => L-2,4-Diaminobutanoate. L-Glutamate + L-Aspartate 4-semialdehyde <=> 2-Oxoglutarate + L-2,4-Diaminobutanoate (R06977, EC 2.6.1.76). Catalysed by diaminobutyrate-2-oxoglutarate transaminase: KAQ61_12115.
- Glycine <=> L-Serine. 5,10-Methylenetetrahydrofolate + Glycine + H2O <=> Tetrahydrofolate + L-Serine (R00945, EC 2.1.2.1). Catalysed by glycine hydroxymethyltransferase: KAQ61_03880.
- L-Serine => Pyruvate. L-Serine <=> Pyruvate + Ammonia (R00220, EC 4.3.1.19). Catalysed by threonine dehydratase: ilvA (KAQ61_14215), KAQ61_16840.
- L-2,4-Diaminobutanoate => 1,3-Diaminopropane. L-2,4-Diaminobutanoate <=> 1,3-Diaminopropane + CO2 (R07650, EC 4.1.1.86). Catalysed by L-2,4-diaminobutyrate decarboxylase: KAQ61_12120.
- L-Allothreonine => L-2-Amino-3-oxobutanoic acid. L-Allothreonine + NADP+ <=> L-2-Amino-3-oxobutanoic acid + NADPH + H+ (R10851, EC 1.1.1.381). Catalysed by 3-hydroxy acid dehydrogenase / malonic semialdehyde reductase: KAQ61_02915.
- L-Threonine => 2-Oxobutanoate. L-Threonine <=> 2-Oxobutanoate + Ammonia (R00996, EC 4.3.1.19). Catalysed by threonine dehydratase: ilvA, KAQ61_16840.
- L-Serine => Phosphatidylserine. CDP-diacylglycerol + L-Serine <=> CMP + Phosphatidylserine (R01800, EC 2.7.8.8). Catalysed by CDP-diacylglycerol---serine O-phosphatidyltransferase: pssA (KAQ61_04340).
- L-Serine => L-Tryptophan. L-Serine + Indoleglycerol phosphate <=> L-Tryptophan + D-Glyceraldehyde 3-phosphate + H2O (R02722, EC 4.2.1.20). Catalysed by tryptophan synthase alpha chain: trpA (KAQ61_02095); tryptophan synthase beta chain: trpB (KAQ61_02100).
- D-Glycerate <=> Hydroxypyruvate. D-Glycerate + NAD+ <=> Hydroxypyruvate + NADH + H+ (R01388, EC 1.1.1.81). Catalysed by glyoxylate/hydroxypyruvate/2-ketogluconate reductase: KAQ61_05000; glyoxylate/hydroxypyruvate reductase: KAQ61_00035.
- D-Glycerate <=> Hydroxypyruvate. D-Glycerate + NADP+ <=> Hydroxypyruvate + NADPH + H+ (R01392, EC 1.1.1.79, 1.1.1.81). Catalysed by glyoxylate/hydroxypyruvate/2-ketogluconate reductase: KAQ61_05000; glyoxylate/hydroxypyruvate reductase: KAQ61_00035.
- D-Glycerate => 2-Phospho-D-glycerate. D-Glycerate + ATP <=> 2-Phospho-D-glycerate + ADP (R08572, EC 2.7.1.165). Catalysed by glycerate 2-kinase: KAQ61_06540.
- 2-Phospho-D-glycerate <=> 3-Phospho-D-glycerate (R01518, EC 5.4.2.11). Catalysed by 2,3-bisphosphoglycerate-dependent phosphoglycerate mutase: gpmA (KAQ61_12375); 2,3-bisphosphoglycerate-dependent phosphoglycerate mutase: KAQ61_13970.

This pathway is Glycine, serine and threonine metabolism - Comamonas aquatica.
KEGG pathway caqt00260
Class: Metabolism > Amino acid metabolism

Serine is derived from 3-phospho-D-glycerate, an intermediate of glycolysis, and glycine is derived from serine. Threonine is an essential amino acid, which animals cannot synthesize. In bacteria and plants, threonine is derived from aspartate.

Modules complete in this genome:
- Serine biosynthesis, glycerate-3P => serine (M00020)
- Threonine biosynthesis, aspartate => homoserine => threonine (M00018)
- Glycine cleavage system (M00621)
